One subsystem of EMBL GEMs Mycobacterium malmoense IP1130001, a genome-scale metabolic model of Mycobacterium malmoense IP1130001: 4 reactions and 9 genes.
The model file names no subsystems; reactions are grouped by the subsystem or pathway that their identifiers have in BiGG, VMH, KEGG or MetaCyc, so a group may be only a fragment of its pathway.

1. Glutamine synthetase, EC 6.3.1.2
   ATP + L-Glutamate + Ammonium -> ADP + L-Glutamine + H+ + Phosphate  (cytosol)
   Genes: WP_071510410.1 or (WP_071511791.1 and WP_071511795.1 and WP_083009556.1 and WP_083009981.1)

2. Glutamate synthase (NADPH), EC 1.4.1.13
   2-Oxoglutarate + L-Glutamine + H+ + NADPH -> 2 L-Glutamate + NADP+  (cytosol)
   Genes: WP_071512909.1 and WP_083012696.1

3. Glutamate Decarboxylase, EC 4.1.1.15
   L-Glutamate + H+ -> 4-Aminobutanoate + CO2  (cytosol)
   Genes: WP_083009452.1

4. Glutamate dehydrogenase  NAD, EC 1.4.1.4
   L-Glutamate + H2O + NAD+ -> 2-Oxoglutarate + H+ + NADH + Ammonium  (cytosol)
   Genes: WP_083010510.1

Genes: WP_071510410.1, WP_071511791.1, WP_071511795.1, WP_083009556.1, WP_083009981.1, WP_083009452.1, WP_083010510.1, WP_071512909.1, WP_083012696.1

Subsystem: Glutamate metabolism